EMBL GEMs Sinorhizobium medicae WSM419: Transport
Organism: Sinorhizobium medicae WSM419
85 reactions and 126 genes.
The model file names no subsystems; reactions are grouped by the subsystem or pathway that their identifiers have in BiGG, VMH, KEGG or MetaCyc, so a group may be only a fragment of its pathway.

- H+ [extracellular space] + 2 Hydroxymethyl phenol [extracellular space] ⇌ H+ [cytosol] + 2 Hydroxymethyl phenol [cytosol]. 2  hydroxymethyl phenol transport inout via proton symport, no gene assigned.
- 3'-AMP [extracellular space] + H+ [extracellular space] ⇌ H+ [cytosol] + 3'-AMP [cytosol]. 3  AMP transport inout via proton symport, no gene assigned.
- 3'-cmp [extracellular space] + H+ [extracellular space] ⇌ H+ [cytosol] + 3'-cmp [cytosol]. 3  CMP transport in via proton symport, no gene assigned.
- 3'-GMP [extracellular space] + H+ [extracellular space] ⇌ H+ [cytosol] + 3'-GMP [cytosol]. Guanosine 3  phsophate transport inout via proton symport, no gene assigned.
- 3'-UMP [extracellular space] + H+ [extracellular space] ⇌ H+ [cytosol] + 3'-UMP [cytosol]. 3  UMP transport in via proton symport, no gene assigned.
- 4-Hydroxy-L-threonine [extracellular space] ⇌ 4-Hydroxy-L-threonine [periplasm]. 4-hydroxy-L-threonine transport, encoded by YP_001328538.1.
- 5-Methylthio-D-ribose [extracellular space] + H+ [extracellular space] ⇌ 5-Methylthio-D-ribose [cytosol] + H+ [cytosol]. 5 Methylthio D ribose transport inout via proton symport, no gene assigned.
- ATP [cytosol] + H2O [cytosol] + L-Alanine [extracellular space] → ADP [cytosol] + L-Alanine [cytosol] + H+ [cytosol] + Phosphate [cytosol]. L-alanine transport via ABC system, encoded by (YP_001312957.1 and YP_001326229.1 and YP_001328061.1 and YP_001328062.1 and YP_001328064.1) or (YP_001314046.1 and YP_001314047.1 and YP_001328061.1 and YP_001328062.1 and YP_001328529.1).
- ATP [cytosol] + H2O [cytosol] + L-Arabinose [extracellular space] → ADP [cytosol] + L-Arabinose [cytosol] + H+ [cytosol] + Phosphate [cytosol]. L-arabinose transport via ABC system (EC 3.6.3.17), encoded by YP_001312557.1 or (YP_001312347.1 and YP_001312348.1 and YP_001312349.1) or (YP_001312873.1 and YP_001312874.1 and YP_001327371.1).
- L-Arabinose [extracellular space] + H+ [extracellular space] ⇌ L-Arabinose [cytosol] + H+ [cytosol]. L-arabinose transport via proton symport, no gene assigned.
- R R 2 3 Butanediol [cytosol] ⇌ R R 2 3 Butanediol [extracellular space]. R R  butanediol transport, no gene assigned.
- ATP [cytosol] + H2O [cytosol] + Butanesulfonate [extracellular space] → ADP [cytosol] + H+ [cytosol] + Phosphate [cytosol] + Butanesulfonate [cytosol]. Butanesulfonate transport via ABC system, encoded by YP_001326814.1 and YP_001328039.1 and YP_001328806.1.
- Calcium [cytosol] + H+ [extracellular space] ⇌ H+ [cytosol] + Calcium [extracellular space]. Calcium transport inout via proton antiporter, encoded by YP_001314946.1.
- Cadmium [cytosol] + H+ [extracellular space] + Potassium [extracellular space] → H+ [cytosol] + Potassium [cytosol] + Cadmium [extracellular space]. Cadminum transport out via antiport, encoded by YP_001327462.1.
- Phosphoenolpyruvate [cytosol] + Cellobiose [extracellular space] → Pyruvate [periplasm] + 6pgg c [cytosol]. Cellobiose transport via PEP:Pyr PTS, no gene assigned.
- ATP [cytosol] + H2O [cytosol] + Choline [extracellular space] → ADP [cytosol] + Choline [cytosol] + H+ [cytosol] + Phosphate [cytosol]. Choline transport via ABC system, encoded by YP_001313367.1 and YP_001313368.1 and YP_001313369.1 and YP_001313370.1.
- Citrate [extracellular space] + H+ [extracellular space] + Nickel [extracellular space] → Citrate [cytosol] + H+ [cytosol] + Nickel [cytosol]. Citrate transport in via Ni complex, no gene assigned.
- H+ [extracellular space] + Chromate [cytosol] → H+ [cytosol] + Chromate [extracellular space]. Chromate transport out via proton antiport, encoded by YP_001312397.1.
- H+ [extracellular space] + Diacetyl [cytosol] → H+ [cytosol] + Diacetyl [extracellular space]. Diacetyl transport out via proton antiport, no gene assigned.
- D-Alanine [extracellular space] + H+ [extracellular space] ⇌ D-Alanine [cytosol] + H+ [cytosol]. D-alanine transport via proton symport, encoded by YP_001314604.1 or YP_001314644.1.
- H+ [extracellular space] + Dextrin [extracellular space] → H+ [cytosol] + Dextrin [cytosol]. Dextrin transport in via proton symport, no gene assigned.
- 1-deoxy-D-xylulose [extracellular space] ⇌ 1-deoxy-D-xylulose [periplasm]. 1-deoxy-d-xyluose transport, encoded by YP_001328538.1.
- Ethanolamine [extracellular space] + H+ [extracellular space] → Ethanolamine [cytosol] + H+ [cytosol]. Ethanolamine transport inout via proton symport, encoded by YP_001328954.1.
- ATP [cytosol] + H2O [cytosol] + Ethanesulfonate [extracellular space] → ADP [cytosol] + H+ [cytosol] + Phosphate [cytosol] + Ethanesulfonate [cytosol]. Ethanesulfonate transport via ABC system, encoded by YP_001326814.1 and YP_001328039.1 and YP_001328806.1.
- ATP [cytosol] + H2O [cytosol] + Fe2+ [extracellular space] → ADP [cytosol] + Fe2+ [cytosol] + H+ [cytosol] + Phosphate [cytosol]. Iron (II) transport via ABC system, encoded by YP_001326374.1 or YP_001328671.1.
- ATP [cytosol] + H2O [cytosol] + 2 Citrate [extracellular space] + Fe3+ [extracellular space] → ADP [cytosol] + 2 Citrate [cytosol] + Fe3+ [cytosol] + H+ [cytosol] + Phosphate [cytosol]. Iron  III  dicitrate transport via ABC system, encoded by YP_001328157.1 and YP_001328158.1 and YP_001328159.1.
- Phosphoenolpyruvate [cytosol] + D-Fructose [extracellular space] → D-Fructose 1-phosphate [cytosol] + Pyruvate [cytosol]. D-fructose transport via PEP:Pyr PTS, encoded by YP_001325708.1 or (YP_001325708.1 and YP_001328168.1 and YP_001328907.1).
- ATP [cytosol] + H2O [cytosol] + D-Galactose [extracellular space] → ADP [cytosol] + D-Galactose [cytosol] + H+ [cytosol] + Phosphate [cytosol]. D-galactose transport via ABC system (EC 3.6.3.17), encoded by (YP_001313005.1 and YP_001313006.1 and YP_001325921.1) or (YP_001313068.1 and YP_001313632.1 and YP_001328088.1).
- D-Galactonate [extracellular space] + H+ [extracellular space] ⇌ D-Galactonate [cytosol] + H+ [cytosol]. D-galactonate transport via proton symport, reversible, no gene assigned.
- ATP [cytosol] + H2O [cytosol] + D-Glucose [extracellular space] → ADP [cytosol] + D-Glucose [cytosol] + H+ [cytosol] + Phosphate [cytosol]. D-glucose transport via ABC system (EC 3.6.3.17), encoded by (YP_001312336.1 and YP_001313134.1 and YP_001313135.1) or (YP_001313068.1 and YP_001313632.1 and YP_001328088.1).
- D-Glucuronate [extracellular space] + H+ [extracellular space] ⇌ D-Glucuronate [cytosol] + H+ [cytosol]. D-glucuronate transport via proton symport, reversible, no gene assigned.
- ATP [cytosol] + H2O [cytosol] + L-Glutamine [extracellular space] → ADP [cytosol] + L-Glutamine [cytosol] + H+ [cytosol] + Phosphate [cytosol]. L-glutamine transport via ABC system (EC 3.6.3.21), encoded by (YP_001313280.1 and YP_001328643.1 and YP_001328645.1) or (YP_001314153.1 and YP_001328797.1 and YP_001328798.1).
- ATP [cytosol] + H2O [cytosol] + L-Glutamate [extracellular space] → ADP [cytosol] + L-Glutamate [cytosol] + H+ [cytosol] + Phosphate [cytosol]. L-glutamate transport via ABC system (EC 3.6.3.21), encoded by YP_001314153.1 and YP_001328513.1.
- ATP [cytosol] + H2O [cytosol] + Glycine [periplasm] → ADP [cytosol] + Glycine [cytosol] + H+ [cytosol] + Phosphate [cytosol]. Glycine transport via ABC system, encoded by YP_001314941.1 and YP_001314942.1 and YP_001326793.1 and YP_001326794.1.
- ATP [cytosol] + H2O [cytosol] + Glycine betaine [extracellular space] → ADP [cytosol] + Glycine betaine [cytosol] + H+ [cytosol] + Phosphate [cytosol]. Glycine betaine transport via ABC system, encoded by YP_001313367.1 and YP_001313368.1 and YP_001313369.1 and YP_001313370.1.
- Glycine betaine [extracellular space] + H+ [extracellular space] ⇌ Glycine betaine [cytosol] + H+ [cytosol]. Glycine betaine transport via proton symport, reversible, no gene assigned.
- ATP [cytosol] + H2O [cytosol] + Glycerol 3-phosphate [extracellular space] → ADP [cytosol] + Glycerol 3-phosphate [cytosol] + H+ [cytosol] + Phosphate [cytosol]. Sn-Glycerol 3-phosphate transport via ABC system (EC 3.6.3.20), encoded by (YP_001313289.1 and YP_001313632.1 and YP_001327980.1) or (YP_001312454.1 and YP_001312455.1 and YP_001312456.1 and YP_001313065.1).
- L-gulonate [extracellular space] ⇌ L-gulonate [periplasm]. L-gulonate transport, encoded by YP_001328538.1.
- Carbonic acid [extracellular space] ⇌ Carbonic acid [cytosol]. H2CO3TP, no gene assigned.
- ATP [cytosol] + H2O [cytosol] + Hexanesulfonate [extracellular space] → ADP [cytosol] + H+ [cytosol] + Phosphate [cytosol] + Hexanesulfonate [cytosol]. Hexanesulfonate transport via ABC system, encoded by YP_001326814.1 and YP_001328039.1 and YP_001328806.1.
- Hg2+ [extracellular space] ⇌ Hg2+ [cytosol]. Mercury transport, no gene assigned.
- Indole 3 acetaldehyde [cytosol] ⇌ Indole 3 acetaldehyde [extracellular space]. Indoleacetaldehyde transport  extracellular, no gene assigned.
- ATP [cytosol] + H2O [cytosol] + L-Isoleucine [extracellular space] → ADP [cytosol] + H+ [cytosol] + L-Isoleucine [cytosol] + Phosphate [cytosol]. L-isoleucine transport via ABC system, encoded by (YP_001312957.1 and YP_001326229.1 and YP_001328061.1 and YP_001328062.1 and YP_001328064.1) or (YP_001314046.1 and YP_001314047.1 and YP_001328061.1 and YP_001328062.1 and YP_001328529.1).
- H+ [extracellular space] + Myo-Inositol [extracellular space] ⇌ H+ [cytosol] + Myo-Inositol [cytosol]. Inositol transport in via proton symport, no gene assigned.
- ATP [cytosol] + H2O [cytosol] + Isethionate [extracellular space] → ADP [cytosol] + H+ [cytosol] + Phosphate [cytosol] + Isethionate [cytosol]. Isethionate transport via ABC system, encoded by YP_001326814.1 and YP_001328039.1 and YP_001328806.1.
- ATP [cytosol] + H2O [cytosol] + Lactose [extracellular space] → ADP [cytosol] + H+ [cytosol] + Lactose [cytosol] + Phosphate [cytosol]. Lactose transport via ABC system (import), encoded by YP_001328983.1 and YP_001328984.1 and YP_001328985.1.
- ATP [cytosol] + H2O [cytosol] + L-Leucine [extracellular space] → ADP [cytosol] + H+ [cytosol] + L-Leucine [cytosol] + Phosphate [cytosol]. L-leucine transport via ABC system, encoded by (YP_001312957.1 and YP_001326229.1 and YP_001328061.1 and YP_001328062.1 and YP_001328064.1) or (YP_001314046.1 and YP_001314047.1 and YP_001328061.1 and YP_001328062.1 and YP_001328529.1).
- L-Lactate [cytosol] + H+ [extracellular space] → H+ [cytosol] + L-Lactate [extracellular space]. L LACt3, encoded by YP_001312907.1.
- L-Lysine [cytosol] + H+ [extracellular space] → H+ [cytosol] + L-Lysine [extracellular space]. L lysine transport out via proton antiport reversible, encoded by YP_001328725.1.
- ATP [cytosol] + H2O [cytosol] + Maltose [extracellular space] → ADP [cytosol] + H+ [cytosol] + Maltose [cytosol] + Phosphate [cytosol]. Maltose transport via ABC system (EC 3.6.3.19), encoded by (YP_001312336.1 and YP_001313134.1 and YP_001313135.1) or (YP_001312557.1 and YP_001313068.1 and YP_001313372.1) or (YP_001313068.1 and YP_001313632.1 and YP_001328088.1).
- ATP [cytosol] + H2O [cytosol] + Maltoheptaose [extracellular space] → ADP [cytosol] + H+ [cytosol] + Maltoheptaose [cytosol] + Phosphate [cytosol]. MALTHPabc, encoded by YP_001312336.1 and YP_001313134.1 and YP_001313135.1.
- H+ [periplasm] + L-Malate [periplasm] ⇌ H+ [cytosol] + L-Malate [cytosol]. Malate transport via diffusion (periplasm to cytosol), no gene assigned.
- ATP [cytosol] + H2O [cytosol] + Maltotriose [extracellular space] → ADP [cytosol] + H+ [cytosol] + Maltotriose [cytosol] + Phosphate [cytosol]. Maltotriose transport via ABC system (EC 3.6.3), encoded by YP_001313068.1 and YP_001313632.1 and YP_001328088.1.
- ATP [cytosol] + H2O [cytosol] + Mannotetraose [extracellular space] → ADP [cytosol] + H+ [cytosol] + Phosphate [cytosol] + Mannotetraose [cytosol]. Mannotetraose transport via ABC transporter, no gene assigned.
- ATP [cytosol] + H2O [cytosol] + Melibiose [extracellular space] → ADP [cytosol] + H+ [cytosol] + Melibiose [cytosol] + Phosphate [cytosol]. Melibiose transport via ABC system (import), encoded by YP_001313068.1 and YP_001313632.1 and YP_001328088.1.
- ATP [cytosol] + H2O [cytosol] + L-Methionine [extracellular space] → ADP [cytosol] + H+ [cytosol] + L-Methionine [cytosol] + Phosphate [cytosol]. L-methionine transport via ABC system, encoded by YP_001328448.1 and YP_001328449.1 and YP_001328450.1.
- Magnesium [extracellular space] → Magnesium [cytosol]. Magnesium transport in/out via permease (no H+), encoded by YP_001326721.1.
- ATP [cytosol] + H2O [cytosol] + Methanesulfonate [extracellular space] → ADP [cytosol] + H+ [cytosol] + Methanesulfonate [cytosol] + Phosphate [cytosol]. Methanesulfonate transport via ABC system, encoded by YP_001326814.1 and YP_001328039.1 and YP_001328806.1.
- H+ [periplasm] + Undecaprenyl diphosphate galactose-rhamnose-mannose-abequose-acetyl [cytosol] → H+ [cytosol] + Undecaprenyl diphosphate galactose-rhamnose-mannose-abequose-acetyl [periplasm]. O-antigen unit (O5) translocase, no gene assigned.
- Undecaprenyl diphosphate galactose-rhamnose-mannose-abequose-acetyl [periplasm] → Undecaprenyl diphosphate galactose-rhamnose-mannose-abequose-acetyl [extracellular space]. O-antigen unit (O5) translocase, no gene assigned.
- Phthiocerol dimycocerosate A (Mtb) [cytosol] → Phthiocerol dimycocerosate A (Mtb) [extracellular space]. Pdima translocase, no gene assigned.
- ATP [cytosol] + H2O [cytosol] + Phosphate [extracellular space] → ADP [cytosol] + H+ [cytosol] + 2 Phosphate [cytosol]. Phosphate transport via ABC system (EC 3.6.3.27), encoded by YP_001325817.1 or (YP_001325814.1 and YP_001325815.1 and YP_001325816.1 and YP_001325817.1).
- 3 Sodium [extracellular space] + Phosphate [extracellular space] → 3 Sodium [cytosol] + Phosphate [cytosol]. Phosphate transport in/out via three Na+ symporter, encoded by YP_001327087.1.
- ATP [cytosol] + H2O [cytosol] + L-Proline [extracellular space] → ADP [cytosol] + H+ [cytosol] + Phosphate [cytosol] + L-Proline [cytosol]. L-proline transport via ABC system, encoded by YP_001327438.1 and YP_001328248.1 and YP_001328249.1.
- ATP [cytosol] + H2O [cytosol] + Putrescine [extracellular space] → ADP [cytosol] + H+ [cytosol] + Phosphate [cytosol] + Putrescine [cytosol]. Putrescine transport via ABC system (EC 3.6.3.31), encoded by (YP_001312593.1 and YP_001312595.1 and YP_001327836.1 and YP_001328936.1) or (YP_001326004.1 and YP_001326005.1 and YP_001326006.1 and YP_001326007.1) or (YP_001327855.1 and YP_001327856.1 and YP_001327857.1 and YP_001327858.1).
- Putrescine [cytosol] + Agmatine [periplasm] ⇌ Agmatine [cytosol] + Putrescine [periplasm]. Agmatine/putrescine antiporter (periplasm), no gene assigned.
- ATP [cytosol] + H2O [cytosol] + D-Ribose [extracellular space] → ADP [cytosol] + H+ [cytosol] + Phosphate [cytosol] + D-Ribose [cytosol]. D-ribose transport via ABC system (EC 3.6.3.17), encoded by (YP_001312336.1 and YP_001313134.1 and YP_001313135.1) or (YP_001313005.1 and YP_001328109.1 and YP_001328111.1) or (YP_001313624.1 and YP_001313625.1 and YP_001313626.1 and YP_001313627.1).
- ATP [cytosol] + H2O [cytosol] + L-Rhamnose [extracellular space] → ADP [cytosol] + H+ [cytosol] + Phosphate [cytosol] + L-Rhamnose [cytosol]. L-rhamnose transport (ATP-dependent), encoded by YP_001313328.1 and YP_001314236.1 and YP_001314238.1 and YP_001314324.1 and YP_001328960.1.
- H+ [extracellular space] + Shikimate [extracellular space] ⇌ H+ [cytosol] + Shikimate [cytosol]. SKMt2, encoded by YP_001327747.1.
- H+ [extracellular space] + Sulfate [extracellular space] → H+ [cytosol] + Sulfate [cytosol]. Sulfate transport in via proton symport, encoded by YP_001312616.1 or YP_001312807.1 or YP_001314102.1.
- ATP [cytosol] + H2O [cytosol] + Spermidine [extracellular space] → ADP [cytosol] + H+ [cytosol] + Phosphate [cytosol] + Spermidine [cytosol]. Spermidine transport via ABC system (EC 3.6.3.31), encoded by (YP_001312593.1 and YP_001312595.1 and YP_001327836.1 and YP_001328936.1) or (YP_001327855.1 and YP_001327856.1 and YP_001327857.1 and YP_001327858.1).
- Sulfur [extracellular space] ⇌ Sulfur [cytosol]. Sulfur diffusion, spontaneous (no gene).
- ATP [cytosol] + H2O [cytosol] + Sucrose [periplasm] → ADP [cytosol] + H+ [cytosol] + Phosphate [cytosol] + Sucrose [cytosol]. Sucrose ABC transporter (periplasm), encoded by YP_001313065.1 and YP_001325986.1 and YP_001325987.1 and YP_001325988.1.
- ATP [cytosol] + H2O [cytosol] + Sulfoacetate [extracellular space] → ADP [cytosol] + H+ [cytosol] + Phosphate [cytosol] + Sulfoacetate [cytosol]. Sulfoacetate transport via ABC system, encoded by YP_001326814.1 and YP_001328039.1 and YP_001328806.1.
- Succinate [cytosol] + L-tartrate [extracellular space] ⇌ L-tartrate [cytosol] + Succinate [extracellular space]. Tartrate/succinate antiporter, no gene assigned.
- ATP [cytosol] + H2O [cytosol] + Taurine [extracellular space] → ADP [cytosol] + H+ [cytosol] + Phosphate [cytosol] + Taurine [cytosol]. Taurine transport via ABC system (EC 3.6.3.36), encoded by (YP_001313576.1 and YP_001313577.1 and YP_001313578.1) or (YP_001326814.1 and YP_001328039.1 and YP_001328806.1).
- ATP [cytosol] + H2O [cytosol] + Trehalose [extracellular space] → ADP [cytosol] + H+ [cytosol] + Phosphate [cytosol] + Trehalose [cytosol]. Trehalose  transport via ABC system, encoded by YP_001312336.1 and YP_001313134.1 and YP_001313135.1.
- H+ [extracellular space] + Uracil [extracellular space] → H+ [cytosol] + Uracil [cytosol]. Uracil transport in via proton symport, encoded by YP_001326092.1.
- H+ [extracellular space] + Urate [extracellular space] ⇌ H+ [cytosol] + Urate [cytosol]. Urate permease, encoded by YP_001312587.1 or YP_001312742.1.
- ATP [cytosol] + H2O [cytosol] + L-Valine [extracellular space] → ADP [cytosol] + H+ [cytosol] + Phosphate [cytosol] + L-Valine [cytosol]. L-valine transport via ABC system, encoded by (YP_001312957.1 and YP_001326229.1 and YP_001328061.1 and YP_001328062.1 and YP_001328064.1) or (YP_001314046.1 and YP_001314047.1 and YP_001328061.1 and YP_001328062.1 and YP_001328529.1).
- H+ [extracellular space] + Xanthine [extracellular space] → H+ [cytosol] + Xanthine [cytosol]. Xanthine transport in via proton symport, encoded by YP_001312742.1 or YP_001328575.1.
- ATP [cytosol] + H2O [cytosol] + D-Xylose [extracellular space] → ADP [cytosol] + H+ [cytosol] + Phosphate [cytosol] + D-Xylose [cytosol]. D-xylose transport via ABC system, encoded by (YP_001312336.1 and YP_001313134.1 and YP_001313135.1) or (YP_001312350.1 and YP_001328141.1 and YP_001328888.1) or (YP_001313200.1 and YP_001313207.1 and YP_001313208.1) or (YP_001313328.1 and YP_001314236.1 and YP_001314238.1 and YP_001314324.1 and YP_001328960.1).
- Zinc [cytosol] + H+ [extracellular space] + Potassium [extracellular space] → H+ [cytosol] + Potassium [cytosol] + Zinc [extracellular space]. Zinc transport out via antiport, encoded by YP_001327462.1.
- ATP [cytosol] + H2O [cytosol] + Cu2+ [extracellular space] → ADP [cytosol] + Cu2+ [cytosol] + H+ [cytosol] + Phosphate [cytosol]. Copper transport via ABC system (EC 3.6.3.4), encoded by YP_001314545.1.
- ATP [cytosol] + Cu2+ [cytosol] + H2O [cytosol] → ADP [cytosol] + H+ [cytosol] + Phosphate [cytosol] + Cu2+ [extracellular space]. Copper export via ATPase (EC 3.6.3.4), encoded by YP_001313614.1 or YP_001314545.1.

Genes: YP_001328538.1, YP_001312957.1, YP_001326229.1, YP_001328061.1, YP_001328062.1, YP_001328064.1, YP_001314046.1, YP_001314047.1, YP_001328529.1, YP_001312557.1, YP_001312347.1, YP_001312348.1, YP_001312349.1, YP_001312873.1, YP_001312874.1, YP_001327371.1, YP_001326814.1, YP_001328039.1, YP_001328806.1, YP_001314946.1, YP_001327462.1, YP_001313367.1, YP_001313368.1, YP_001313369.1, YP_001313370.1, YP_001312397.1, YP_001314545.1, YP_001313614.1, YP_001314604.1, YP_001314644.1, YP_001328954.1, YP_001326374.1, YP_001328671.1, YP_001328157.1, YP_001328158.1, YP_001328159.1, YP_001325708.1, YP_001328168.1, YP_001328907.1, YP_001313005.1, YP_001313006.1, YP_001325921.1, YP_001313068.1, YP_001313632.1, YP_001328088.1, YP_001312336.1, YP_001313134.1, YP_001313135.1, YP_001313280.1, YP_001328643.1, YP_001328645.1, YP_001314153.1, YP_001328797.1, YP_001328798.1, YP_001328513.1, YP_001314941.1, YP_001314942.1, YP_001326793.1, YP_001326794.1, YP_001313289.1, YP_001327980.1, YP_001312454.1, YP_001312455.1, YP_001312456.1, YP_001313065.1, YP_001328983.1, YP_001328984.1, YP_001328985.1, YP_001312907.1, YP_001328725.1, YP_001313372.1, YP_001328448.1, YP_001328449.1, YP_001328450.1, YP_001326721.1, YP_001325817.1, YP_001325814.1, YP_001325815.1, YP_001325816.1, YP_001327087.1, YP_001327438.1, YP_001328248.1, YP_001328249.1, YP_001312593.1, YP_001312595.1, YP_001327836.1, YP_001328936.1, YP_001326004.1, YP_001326005.1, YP_001326006.1, YP_001326007.1, YP_001327855.1, YP_001327856.1, YP_001327857.1, YP_001327858.1, YP_001328109.1, YP_001328111.1, YP_001313624.1, YP_001313625.1, YP_001313626.1, YP_001313627.1, YP_001313328.1, YP_001314236.1, YP_001314238.1, YP_001314324.1, YP_001328960.1, YP_001327747.1, YP_001312616.1, YP_001312807.1, YP_001314102.1, YP_001325986.1, YP_001325987.1, YP_001325988.1, YP_001313576.1, YP_001313577.1, YP_001313578.1, YP_001326092.1, YP_001312587.1, YP_001312742.1, YP_001328575.1, YP_001312350.1, YP_001328141.1, YP_001328888.1, YP_001313200.1, YP_001313207.1, YP_001313208.1